One subsystem of EMBL GEMs Lactobacillus cacaonum DSM 21116, a genome-scale metabolic model of Lactobacillus cacaonum DSM 21116: 3 reactions and 5 genes.
The model file names no subsystems; reactions are grouped by the subsystem or pathway that their identifiers have in BiGG, VMH, KEGG or MetaCyc, so a group may be only a fragment of its pathway.

1. Malic enzyme (NAD), EC 1.1.1.39
   L-Malate + NAD+ -> CO2 + NADH + Pyruvate  (cytosol)
   Genes: WP_057828347.1 or WP_057829839.1 or WP_083486892.1

2. Inorganic diphosphatase, EC 3.6.1.1
   H2O + Diphosphate -> H+ + 2 Phosphate  (cytosol)
   Genes: WP_057828105.1 or WP_057828185.1

3. Inorganic triphosphatase, EC 3.6.1.25
   H2O + Inorganic triphosphate -> H+ + Phosphate + Diphosphate  (cytosol)
   Genes: WP_057828105.1

Genes: WP_057828347.1, WP_057829839.1, WP_083486892.1, WP_057828105.1, WP_057828185.1

Subsystem: Anaplerotic Reactions